A KEGG organism pathway
Organism: Polymorphum gilvum (Prokaryotes > Bacteria > Alphaproteobacteria > Polymorphum)
Derived from the reference map by orthology, which does not show that the pathway is active here.

Reaction sequence 1 (genes listed for only part of it)
1. D-Glucose 1-phosphate => dTDP-glucose. dTTP + D-Glucose 1-phosphate <=> Diphosphate + dTDP-glucose (R02328, EC 2.7.7.24). Catalysed by glucose-1-phosphate thymidylyltransferase: SL003B_2551.
2. dTDP-glucose => dTDP-4-oxo-6-deoxy-D-glucose. Reaction R06513. No gene is listed for this step.
3. dTDP-4-oxo-6-deoxy-D-glucose <=> dTDP-4-dehydro-beta-L-rhamnose (R06514, EC 5.1.3.13). Catalysed by dTDP-4-dehydrorhamnose 3,5-epimerase: SL003B_2554, rfbD (SL003B_4267).
4. dTDP-4-dehydro-beta-L-rhamnose => dTDP-L-rhamnose. dTDP-L-rhamnose + NADP+ <=> dTDP-4-dehydro-beta-L-rhamnose + NADPH + H+ (R02777, EC 1.1.1.133). Catalysed by dTDP-4-dehydrorhamnose reductase: SL003B_2552.

Compounds on the reference map, across all species
D-Glucose 1-phosphate; dTDP-4-dehydro-beta-L-rhamnose; dTDP-glucose; dTDP-6-deoxy-beta-L-talose; dTDP-L-rhamnose; dTDP-4-amino-4,6-dideoxy-D-glucose; dTDP-D-glucuronate; dTDP-3,4-dioxo-2,6-dideoxy-D-glucose; dTDP-D-fucose; dTDP-4-dimethylamino-4,6-dideoxy-5-C-methyl-D-allose; dTDP-4-oxo-5-C-methyl-L-rhamnose; dTDP-4-amino-4,6-dideoxy-5-C-methyl-D-allose; dTDP-4-oxo-6-deoxy-D-glucose; dTDP-3-oxo-6-deoxy-D-glucose; dTDP-3-oxo-4,6-dideoxy-D-glucose; dTDP-3-amino-3,4,6-trideoxy-D-glucose; dTDP-D-desosamine; dTDP-6-deoxy-D-allose; dTDP-3-methyl-4-oxo-2,6-dideoxy-L-allose; dTDP-L-mycarose; Maltol; dTDP-L-megosamine; dTDP-L-olivose; dTDP-L-oleandrose; dTDP-4-oxo-2,6-dideoxy-D-glucose; dTDP-3-amino-3,6-dideoxy-D-glucose; dTDP-4-oxo-6-deoxy-D-allose; dTDP-4-oxo-2,6-dideoxy-L-mannose; dTDP-4-oxo-2,6-dideoxy-D-allose; dTDP-D-mycaminose; dTDP-3-amino-2,3,6-trideoxy-4-keto-D-glucose; dTDP-5-dimethyl-L-lyxose; dTDP-3-oxo-2,6-dideoxy-D-glucose; dTDP-2,6-dideoxy-D-kanosamine; dTDP-D-angolosamine; dTDP-4-oxo-2,3,6-trideoxy-D-glucose; dTDP-4-amino-2,3,4,6-tetradeoxy-D-glucose; dTDP-D-forosamine; dTDP-3-methyl-4-oxo-2,6-dideoxy-D-glucose; dTDP-3-amino-3,6-dideoxy-alpha-D-galactopyranose; dTDP-3-dimethylamino-3,6-dideoxy-alpha-D-galactopyranose; dTDP-3-dehydro-6-deoxy-alpha-D-galactopyranose; dTDP-3-acetamido-3,6-dideoxy-alpha-D-galactopyranose; dTDP-alpha-D-fucofuranose; dTDP-3-O-methyl-4-oxo-2,6-dideoxy-L-mannose; dTDP-3-N,N-dimethylamino-2,3,6-trideoxy-4-keto-D-glucose; dTDP-3-N,N-dimethylamino-4-oxo-2,3,6-trideoxy-L-allose; dTDP-4-hydroxyamino-4,6-dideoxy-alpha-D-glucose; dTDP-4-deoxy-4-thio-alpha-D-digitoxose; dTDP-3-O-methyl-beta-L-rhamnose; dTDP-4-oxo-alpha-D-xylose; dTDP-4-oxo-2-deoxy-alpha-D-pentos-2-ene; dTDP-4-oxo-2-deoxy-beta-L-xylose; dTDP-4-amino-2,4-dideoxy-beta-L-xylose; dTDP-4-methylamino-2,4-dideoxy-beta-L-xylose; dTDP-4-ethylamino-3-O-methyl-2,4-dideoxy-L-threo-pentopyranose; dTDP-3-methyl-4-oxo-alpha-D-ribopyranose; dTDP-madurosamine

This pathway is Polyketide sugar unit biosynthesis - Polymorphum gilvum.
KEGG pathway pgv00523
Class: Metabolism > Metabolism of terpenoids and polyketides

Related pathways
  Novobiocin biosynthesis; Amino sugar and nucleotide sugar metabolism; Streptomycin biosynthesis
